Target: Sowaha
Organism: Mus musculus (translated from human by orthology)
Evidence: text mining, prediction, high-throughput screens or automatic expansion of pathway diagrams; not curated as such by hand
Identifier: Q8BLS7
Protein name: Ankyrin repeat domain-containing protein SOWAHA

Text-mined or predicted regulation:
1. E2f4 (Transcription factor E2F4) regulates transcription of Sowaha [HTRIdb, PAZAR, DoRothEA confidence D; PMID 17531812]
2. Transcription factors without a cited paper, each regulates transcription of Sowaha: Prdm14 [PAZAR, DoRothEA confidence D]; Zhx2 [ReMap, DoRothEA confidence D]